Transport in Defluviitoga tunisiensis
Subsystem of EMBL GEMs Defluviitoga tunisiensis, a genome-scale metabolic model of Defluviitoga tunisiensis. It holds 56 reactions and 72 genes.
The model file names no subsystems; reactions are grouped by the subsystem or pathway that their identifiers have in BiGG, VMH, KEGG or MetaCyc, so a group may be only a fragment of its pathway.

1. 2 Phosphoglycolate transport inout via proton symport
   H+ [extracellular space] + 2-Phosphoglycolate [extracellular space] <-> 2-Phosphoglycolate [cytosol] + H+ [cytosol]

2. L arabinitol transport via passive diffusion
   L Arabinitol [extracellular space] <-> L Arabinitol [cytosol]

3. 4 aminobenzoate extracellular to cytosol
   4-Aminobenzoate [extracellular space] <-> 4-Aminobenzoate [cytosol]

4. Beta Alanine transport in via proton symport
   Beta-Alanine [extracellular space] + H+ [extracellular space] -> Beta-Alanine [cytosol] + H+ [cytosol]

5. Calcium efflux  via ABC system, EC 3.6.3, 3.6.3.8
   ATP [cytosol] + Calcium [cytosol] + H2O [cytosol] -> ADP [cytosol] + H+ [cytosol] + Phosphate [cytosol] + Calcium [extracellular space]
   Genes: WP_045087305.1

6. Cadmium transport out via ABC system, EC 3.6.3.46
   ATP [cytosol] + Cadmium [cytosol] + H2O [cytosol] -> ADP [cytosol] + H+ [cytosol] + Phosphate [cytosol] + Cadmium [extracellular space]
   Genes: WP_045087903.1

7. Cellobiose transport via ATP transporter
   ATP [cytosol] + H2O [cytosol] + Cellobiose [extracellular space] -> ADP [cytosol] + H+ [cytosol] + Phosphate [cytosol] + Cellobiose [cytosol]
   Genes: WP_045087174.1 and ACZ5LC_RS03955 and ACZ5LC_RS03960 and ACZ5LC_RS03970 and WP_084217202.1

8. Citrate transport in via Mn complex
   Citrate [extracellular space] + H+ [extracellular space] + Mn2+ [extracellular space] -> Citrate [cytosol] + H+ [cytosol] + Mn2+ [cytosol]

9. Chloride transport via proton antiport (2:1) (periplasm)
   H+ [cytosol] + 2 Chloride [extracellular space] <-> 2 Chloride [cytosol] + H+ [extracellular space]

10. COAt
   CoA [extracellular space] <-> CoA [cytosol]

11. Cytosine transport in via proton symport
   Cytosine [extracellular space] + H+ [extracellular space] -> Cytosine [cytosol] + H+ [cytosol]
   Genes: WP_045087754.1

12. Copper transport via ABC system, EC 3.6.3.4
   ATP [cytosol] + H2O [cytosol] + Cu2+ [extracellular space] -> ADP [cytosol] + Cu2+ [cytosol] + H+ [cytosol] + Phosphate [cytosol]

13. Dodecanoate transport via proton symport
   Dodecanoate (n-C12:0) [periplasm] + H+ [periplasm] -> Dodecanoate (n-C12:0) [cytosol] + H+ [cytosol]

14. D-serine transport via proton symport
   H+ [extracellular space] + D-Serine [extracellular space] <-> H+ [cytosol] + D-Serine [cytosol]

15. Iron (II) transport via ABC system
   ATP [cytosol] + H2O [cytosol] + Fe2+ [extracellular space] -> ADP [cytosol] + Fe2+ [cytosol] + H+ [cytosol] + Phosphate [cytosol]
   Genes: WP_045087408.1 or feoB

16. Iron (III) transport via ABC system, EC 3.6.3.30
   ATP [cytosol] + H2O [cytosol] + Fe3+ [extracellular space] -> ADP [cytosol] + Fe3+ [cytosol] + H+ [cytosol] + Phosphate [cytosol]
   Genes: WP_045087710.1 and WP_045087711.1 and WP_045087712.1

17. D-glucose transport via ABC system, EC 3.6.3.17
   ATP [cytosol] + H2O [cytosol] + D-Glucose [extracellular space] -> ADP [cytosol] + D-Glucose [cytosol] + H+ [cytosol] + Phosphate [cytosol]
   Genes: WP_045087702.1 and ACZ5LC_RS05150 and WP_045088614.1

18. D gluconate transport via proton symport
   H+ [extracellular space] + D Gluconate [extracellular space] -> H+ [cytosol] + D Gluconate [cytosol]

19. D-gluconate transport via proton symport, reversible
   D-Gluconate [extracellular space] + H+ [extracellular space] <-> D-Gluconate [cytosol] + H+ [cytosol]

20. L-glutamine transport via ABC system, EC 3.6.3.21
   ATP [cytosol] + H2O [cytosol] + L-Glutamine [extracellular space] -> ADP [cytosol] + L-Glutamine [cytosol] + H+ [cytosol] + Phosphate [cytosol]

21. L-glutamate transport via ABC system, EC 3.6.3.21
   ATP [cytosol] + H2O [cytosol] + L-Glutamate [extracellular space] -> ADP [cytosol] + L-Glutamate [cytosol] + H+ [cytosol] + Phosphate [cytosol]
   Genes: WP_045088661.1 and ACZ5LC_RS04405

22. Glucan transport via ATP transporter
   ATP [cytosol] + H2O [cytosol] + Beta-1,3/1,4-glucan (Barley, n=6, Glc beta1->3,4 Glc) [extracellular space] -> ADP [cytosol] + H+ [cytosol] + Phosphate [cytosol] + Beta-1,3/1,4-glucan (Barley, n=6, Glc beta1->3,4 Glc) [cytosol]

23. Glucan transport via ATP transporter
   ATP [cytosol] + H2O [cytosol] + Beta-1,3/1,4-glucan (Barley, n=4, Glc beta1->3,4 Glc) [extracellular space] -> ADP [cytosol] + H+ [cytosol] + Phosphate [cytosol] + Beta-1,3/1,4-glucan (Barley, n=4, Glc beta1->3,4 Glc) [cytosol]

24. Sn-Glycerol 3-phosphate transport via ABC system, EC 3.6.3.20
   ATP [cytosol] + H2O [cytosol] + Glycerol 3-phosphate [extracellular space] -> ADP [cytosol] + Glycerol 3-phosphate [cytosol] + H+ [cytosol] + Phosphate [cytosol]
   Genes: ACZ5LC_RS09680 and ACZ5LC_RS09685 and WP_084217297.1

25. Bicarbonate transport via ABC
   ATP [cytosol] + H2O [cytosol] + Bicarbonate [extracellular space] -> ADP [cytosol] + H+ [cytosol] + Bicarbonate [cytosol] + Phosphate [cytosol]
   Genes: ACZ5LC_RS01510 and ACZ5LC_RS01515 and ACZ5LC_RS01520

26. Hexadecanoate transport via proton symport
   H+ [periplasm] + Hexadecanoate (n-C16:0) [periplasm] -> H+ [cytosol] + Hexadecanoate (n-C16:0) [cytosol]

27. Potassium transport via uniport (facilitated diffusion)
   Potassium [extracellular space] -> Potassium [cytosol]
   Genes: WP_045088072.1 and WP_052670422.1

28. Lactose transport via ABC system (import)
   ATP [cytosol] + H2O [cytosol] + Lactose [extracellular space] -> ADP [cytosol] + H+ [cytosol] + Lactose [cytosol] + Phosphate [cytosol]
   Genes: (ACZ5LC_RS03685 and ACZ5LC_RS05565 and WP_045088361.1) or (WP_045087314.1 and WP_045087315.1 and WP_045087316.1 and ACZ5LC_RS03440 and WP_084217295.1)

29. Laminoribiose transport via ABC-transporter
   ATP [cytosol] + H2O [cytosol] + Laminaribiose [extracellular space] -> ADP [cytosol] + H+ [cytosol] + Phosphate [cytosol] + Laminaribiose [cytosol]
   Genes: WP_045087174.1 and ACZ5LC_RS03955 and ACZ5LC_RS03960 and ACZ5LC_RS03970 and WP_084217202.1

30. Maltose transport via ABC system, EC 3.6.3.19
   ATP [cytosol] + H2O [cytosol] + Maltose [extracellular space] -> ADP [cytosol] + H+ [cytosol] + Maltose [cytosol] + Phosphate [cytosol]
   Genes: WP_045087702.1 and ACZ5LC_RS05150 and WP_045088614.1

31. MALTHPabc
   ATP [cytosol] + H2O [cytosol] + Maltoheptaose [extracellular space] -> ADP [cytosol] + H+ [cytosol] + Maltoheptaose [cytosol] + Phosphate [cytosol]
   Genes: WP_045087702.1 and ACZ5LC_RS05150 and WP_045088614.1

32. Mannotetraose transport via ABC transporter
   ATP [cytosol] + H2O [cytosol] + Mannotetraose [extracellular space] -> ADP [cytosol] + H+ [cytosol] + Phosphate [cytosol] + Mannotetraose [cytosol]

33. L-methionine transport via ABC system
   ATP [cytosol] + H2O [cytosol] + L-Methionine [extracellular space] -> ADP [cytosol] + H+ [cytosol] + L-Methionine [cytosol] + Phosphate [cytosol]
   Genes: WP_045087675.1 and ACZ5LC_RS01905 and WP_045087677.1

34. L methionine S oxide transport via ABC system
   ATP [cytosol] + H2O [cytosol] + L Methionine S oxide [extracellular space] -> ADP [cytosol] + H+ [cytosol] + Phosphate [cytosol] + L Methionine S oxide [cytosol]
   Genes: WP_045087675.1 and ACZ5LC_RS01905 and WP_045087677.1

35. Magnesium transport in/out via permease (no H+)
   Magnesium [extracellular space] -> Magnesium [cytosol]
   Genes: WP_045087869.1

36. O-antigen unit (O5) translocase
   H+ [periplasm] + Undecaprenyl diphosphate galactose-rhamnose-mannose-abequose-acetyl [cytosol] -> H+ [cytosol] + Undecaprenyl diphosphate galactose-rhamnose-mannose-abequose-acetyl [periplasm]

37. O-antigen unit (O5) translocase
   Undecaprenyl diphosphate galactose-rhamnose-mannose-abequose-acetyl [periplasm] -> Undecaprenyl diphosphate galactose-rhamnose-mannose-abequose-acetyl [extracellular space]

38. Octadecanoate transport via proton symport
   H+ [periplasm] + Octadecanoate (n-C18:0) [periplasm] -> H+ [cytosol] + Octadecanoate (n-C18:0) [cytosol]

39. Octadecenoate transport via proton symport
   H+ [periplasm] + Octadecenoate (n-C18:1) [periplasm] -> H+ [cytosol] + Octadecenoate (n-C18:1) [cytosol]

40. Phosphate transport via ABC system, EC 3.6.3.27
   ATP [cytosol] + H2O [cytosol] + Phosphate [extracellular space] -> ADP [cytosol] + H+ [cytosol] + 2 Phosphate [cytosol]
   Genes: pstB and pstA and WP_045088080.1 and ACZ5LC_RS05005

41. Inorganic diphosphatase (sodium translocation)
   H2O [cytosol] + Sodium [cytosol] + Diphosphate [cytosol] -> H+ [cytosol] + 2 Phosphate [cytosol] + Sodium [extracellular space]
   Genes: ACZ5LC_RS00160

42. Raffinose transport in via proton symport
   H+ [extracellular space] + Raffinose [extracellular space] -> H+ [cytosol] + Raffinose [cytosol]

43. D-ribose transport via ABC system, EC 3.6.3.17
   ATP [cytosol] + H2O [cytosol] + D-Ribose [extracellular space] -> ADP [cytosol] + H+ [cytosol] + Phosphate [cytosol] + D-Ribose [cytosol]
   Genes: WP_045087702.1 and ACZ5LC_RS05150 and WP_045088614.1

44. L-rhamnose transport (ATP-dependent)
   ATP [cytosol] + H2O [cytosol] + L-Rhamnose [extracellular space] -> ADP [cytosol] + H+ [cytosol] + Phosphate [cytosol] + L-Rhamnose [cytosol]
   Genes: ACZ5LC_RS04675 and WP_045088158.1 and WP_045088178.1 and WP_045088183.1 and WP_045088671.1

45. Ferredoxin:NAD oxidoreductase ( 2 protons traslocation)
   3 H+ [cytosol] + NAD+ [cytosol] + Ferredoxin (reduced form 4:2) [cytosol] -> NADH [cytosol] + 2 H+ [extracellular space] + Ferredoxin (oxidized form 4:2) [cytosol]
   Genes: WP_045087506.1 and rsxA and rsxE and ACZ5LC_RS03925 and WP_084217119.1 and ACZ5LC_RS01445

46. Sulfate transport in via proton symport
   H+ [extracellular space] + Sulfate [extracellular space] -> H+ [cytosol] + Sulfate [cytosol]

47. Sulfur diffusion
   Sulfur [extracellular space] <-> Sulfur [cytosol]
   Genes: none (spontaneous)

48. Trehalose  transport via ABC system
   ATP [cytosol] + H2O [cytosol] + Trehalose [extracellular space] -> ADP [cytosol] + H+ [cytosol] + Phosphate [cytosol] + Trehalose [cytosol]
   Genes: WP_045087702.1 and ACZ5LC_RS05150 and WP_045088614.1

49. Tetradecanoate transport via proton symport
   H+ [periplasm] + Tetradecanoate (n-C14:0) [periplasm] -> H+ [cytosol] + Tetradecanoate (n-C14:0) [cytosol]

50. Xylotriose ABC transport
   ATP [cytosol] + H2O [cytosol] + Xylotriose [extracellular space] -> ADP [cytosol] + H+ [cytosol] + Phosphate [cytosol] + Xylotriose [cytosol]
   Genes: ACZ5LC_RS03440 and ACZ5LC_RS04705 and ACZ5LC_RS03450 and WP_045088041.1 and WP_045088042.1

51. D-xylose transport via ABC system
   ATP [cytosol] + H2O [cytosol] + D-Xylose [extracellular space] -> ADP [cytosol] + H+ [cytosol] + Phosphate [cytosol] + D-Xylose [cytosol]
   Genes: (WP_045087323.1 and WP_045087325.1 and WP_052670511.1) or (WP_045087702.1 and ACZ5LC_RS05150 and WP_045088614.1) or (WP_045088025.1 and WP_045088026.1 and WP_045088027.1) or (WP_045088034.1 and ACZ5LC_RS04675 and ACZ5LC_RS04680 and WP_045088178.1 and WP_045088671.1) or (ACZ5LC_RS03440 and ACZ5LC_RS04705 and ACZ5LC_RS03450 and WP_045088041.1 and WP_045088042.1)

52. Oligo-xylan ABC transport
   ATP [cytosol] + H2O [cytosol] + Xylan (4 backbone units, 1 glcur side chain) [extracellular space] -> ADP [cytosol] + H+ [cytosol] + Phosphate [cytosol] + Xylan (4 backbone units, 1 glcur side chain) [cytosol]
   Genes: (WP_045088034.1 and ACZ5LC_RS04675 and ACZ5LC_RS04680 and WP_045088178.1 and WP_045088671.1) or (ACZ5LC_RS03440 and ACZ5LC_RS04705 and ACZ5LC_RS03450 and WP_045088041.1 and WP_045088042.1)

53. Xylobiose ABC transport
   ATP [cytosol] + H2O [cytosol] + Xylobiose [extracellular space] -> ADP [cytosol] + H+ [cytosol] + Phosphate [cytosol] + Xylobiose [cytosol]
   Genes: ACZ5LC_RS03440 and ACZ5LC_RS04705 and ACZ5LC_RS03450 and WP_045088041.1 and WP_045088042.1

54. Zinc transport via ABC system, EC 3.6.3.5
   ATP [cytosol] + H2O [cytosol] + Zinc [extracellular space] -> ADP [cytosol] + H+ [cytosol] + Phosphate [cytosol] + Zinc [cytosol]
   Genes: WP_045088364.1 and WP_045088365.1 and ACZ5LC_RS06755

55. Cobalt transport via ABC system
   ATP [cytosol] + H2O [cytosol] + Co2+ [extracellular space] -> ADP [cytosol] + Co2+ [cytosol] + H+ [cytosol] + Phosphate [cytosol]
   Genes: WP_045087915.1 and WP_045088208.1 and WP_045088209.1

56. Cobalt (Co+2) transport via diffusion (extracellular to cytoplasm)
   Co2+ [cytosol] <-> Co2+ [extracellular space]

Genes: WP_045087305.1, WP_045087903.1, WP_045087174.1, ACZ5LC_RS03955, ACZ5LC_RS03960, ACZ5LC_RS03970, WP_084217202.1, WP_045087915.1, WP_045088208.1, WP_045088209.1, WP_045087754.1, WP_045087408.1, feoB, WP_045087710.1, WP_045087711.1, WP_045087712.1, WP_045087702.1, ACZ5LC_RS05150, WP_045088614.1, WP_045088661.1, ACZ5LC_RS04405, ACZ5LC_RS09680, ACZ5LC_RS09685, WP_084217297.1, ACZ5LC_RS01510, ACZ5LC_RS01515, ACZ5LC_RS01520, WP_045088072.1, WP_052670422.1, ACZ5LC_RS03685, ACZ5LC_RS05565, WP_045088361.1, WP_045087314.1, WP_045087315.1, WP_045087316.1, ACZ5LC_RS03440, WP_084217295.1, WP_045087675.1, ACZ5LC_RS01905, WP_045087677.1, WP_045087869.1, pstB, pstA, WP_045088080.1, ACZ5LC_RS05005, ACZ5LC_RS00160, ACZ5LC_RS04675, WP_045088158.1, WP_045088178.1, WP_045088183.1, WP_045088671.1, WP_045087506.1, rsxA, rsxE, ACZ5LC_RS03925, WP_084217119.1, ACZ5LC_RS01445, ACZ5LC_RS04705, ACZ5LC_RS03450, WP_045088041.1, WP_045088042.1, WP_045087323.1, WP_045087325.1, WP_052670511.1, WP_045088025.1, WP_045088026.1, WP_045088027.1, WP_045088034.1, ACZ5LC_RS04680, WP_045088364.1, WP_045088365.1, ACZ5LC_RS06755